# juvenile polyposis-hereditary hemorrhagic telangiectasia syndrome

Organism: Mus musculus
Source: Rat Genome Database disease ontology annotations
Evidence codes: ISO sequence orthology

A syndrome characterized by hamartomatous polyps in the gastrointestinal tract, telangiectases of the skin, and oral and nasal mucosa, epistaxis, and arteriovenous malformations of the lungs, liver, brain, and gastrointestinal tract that has material basis in heterozygous mutation in the SMAD4 gene on chromosome 18q21.2.

Genes annotated directly (1):
- Smad4 (SMAD family member 4): ISO from CTD; ISO from OMIM; ISO from ClinVar PMID:10441006; 2 more

Identifier: DOID:0111543
Synonyms: generalized juvenile polyposis with pulmonary arteriovenous malformation; hereditary hemorrhagic telangiectasia with juvenile polyposis coli; JP/HHT SYNDROME; JP-HHT; JPHHT Syndrome; JPHT
Parent terms: is a juvenile polyposis syndrome; is a hereditary hemorrhagic telangiectasia
